Organism: Sodalis ligni. Proteins placed by automatic annotation (unreviewed entries).

Member: pyruvate, water dikinase (EC 2.7.9.2). Genes: EZJ58_0706 (A0A4V2Q2F3)
  pyruvate + ATP + H2O = phosphoenolpyruvate + AMP + phosphate + 2 H(+) [RHEA:11364]
Member: glucose-6-phosphate isomerase (EC 5.3.1.9). Genes: pgi (EZJ58_3916, A0A4R1NII3)
  alpha-D-glucose 6-phosphate = beta-D-fructose 6-phosphate [RHEA:11816]
Member: triose-phosphate isomerase (EC 5.3.1.1). Genes: EZJ58_1374 (A0A4R1N7Z5), tpiA (EZJ58_3782, A0A4R1NLB2)
  D-glyceraldehyde 3-phosphate = dihydroxyacetone phosphate [RHEA:18585]
Member: phosphoenolpyruvate carboxykinase (ATP) (EC 4.1.1.49). Genes: pckA (EZJ58_3134, A0A4R1NGQ6)
  oxaloacetate + ATP = phosphoenolpyruvate + ADP + CO2 [RHEA:18617]

Pathway: gluconeogenesis (carbohydrate biosynthesis) in Sodalis ligni.
